MapMan bin: Cell wall organisation > cell wall hydroxycinnamic acids
Species: Arabidopsis thaliana
Database: MapMan bin assignment (PLAZA 5.0)
Identifier: 21.5
Parent bin: Cell wall organisation
Child terms with annotated genes: Cell wall organisation > cell wall hydroxycinnamic acids > hydroxycinnamaldehyde dehydrogenase (1)

Cell wall organisation > cell wall hydroxycinnamic acids > hydroxycinnamaldehyde dehydrogenase (1):
- ALDH2C4 (aldehyde dehydrogenase 2C4)
